Organism: Marinobacter confluentis. Proteins placed by automatic annotation (unreviewed entries).

Sub-pathway: lipid IV(A) from (3R)-3-hydroxytetradecanoyl-[acyl-carrier-protein] and UDP-N-acetyl-alpha-D-glucosamine
Step 1 of 6: acyl-[acyl-carrier-protein]--UDP-N-acetylglucosamine O-acyltransferase (EC 2.3.1.129). Genes: lpxA (E5Q11_05785, A0A4Z1BCA2)
  a (3R)-hydroxyacyl-[ACP] + UDP-N-acetyl-alpha-D-glucosamine = a UDP-3-O-[(3R)-3-hydroxyacyl]-N-acetyl-alpha-D-glucosamine + holo-[ACP] [RHEA:67812]
Step 2 of 6: UDP-3-O-acyl-N-acetylglucosamine deacetylase (EC 3.5.1.108). Genes: lpxC (E5Q11_16400, A0A4Z1C6H9)
  a UDP-3-O-[(3R)-3-hydroxyacyl]-N-acetyl-alpha-D-glucosamine + H2O = a UDP-3-O-[(3R)-3-hydroxyacyl]-alpha-D-glucosamine + acetate [RHEA:67816]
Step 4 of 6: UDP-2,3-diacylglucosamine diphosphatase (EC 3.6.1.54). Genes: lpxH (E5Q11_01980, A0A4Z1C4N8)
  UDP-2-N,3-O-bis[(3R)-3-hydroxytetradecanoyl]-alpha-D-glucosamine + H2O = 2-N,3-O-bis[(3R)-3-hydroxytetradecanoyl]-alpha-D-glucosaminyl 1-phosphate + UMP + 2 H(+) [RHEA:25213]
Step 6 of 6: tetraacyldisaccharide 4'-kinase (EC 2.7.1.130). Genes: lpxK (E5Q11_02605, A0A4Z1BVL6)
  a lipid A disaccharide + ATP = a lipid IVA + ADP + H(+) [RHEA:67840]

Pathway: lipid IV(A) biosynthesis (glycolipid biosynthesis) in Marinobacter confluentis.
